A KEGG organism pathway
Organism: Gordonia mangrovi (Prokaryotes > Bacteria > Actinomycetota > Gordonia)
The steps and any description are KEGG's general ones. This genome's genes are matched to them by orthology.

Reaction sequence 1
1. L-Aspartate => 4-Phospho-L-aspartate. ATP + L-Aspartate <=> ADP + 4-Phospho-L-aspartate (R00480, EC 2.7.2.4). Catalysed by aspartate kinase: NWF22_08415.
2. 4-Phospho-L-aspartate => L-Aspartate 4-semialdehyde. L-Aspartate 4-semialdehyde + Orthophosphate + NADP+ <=> 4-Phospho-L-aspartate + NADPH + H+ (R02291, EC 1.2.1.11). Catalysed by aspartate-semialdehyde dehydrogenase: NWF22_08410.
3. L-Aspartate 4-semialdehyde <=> L-Homoserine. L-Homoserine + NAD+ <=> L-Aspartate 4-semialdehyde + NADH + H+ (R01773, EC 1.1.1.3). Catalysed by homoserine dehydrogenase: NWF22_19580. Alternatively: L-Homoserine + NADP+ <=> L-Aspartate 4-semialdehyde + NADPH + H+ (R01775, EC 1.1.1.3). Catalysed by homoserine dehydrogenase: NWF22_19580.
4. L-Homoserine => O-Phospho-L-homoserine. ATP + L-Homoserine <=> ADP + O-Phospho-L-homoserine (R01771, EC 2.7.1.39). Catalysed by homoserine kinase: thrB (NWF22_19590).
5. O-Phospho-L-homoserine => L-Threonine. O-Phospho-L-homoserine + H2O <=> L-Threonine + Orthophosphate (R01466, EC 4.2.3.1). Catalysed by threonine synthase: thrC (NWF22_19585).

Reaction sequence 2
1. L-Aspartate => 4-Phospho-L-aspartate. Reaction R00480 (NWF22_08415), as in step 1 of reaction sequence 1.
2. 4-Phospho-L-aspartate => L-Aspartate 4-semialdehyde. Reaction R02291 (NWF22_08410), as in step 2 of reaction sequence 1.
3. L-Aspartate 4-semialdehyde => L-2,4-Diaminobutanoate. L-Glutamate + L-Aspartate 4-semialdehyde <=> 2-Oxoglutarate + L-2,4-Diaminobutanoate (R06977, EC 2.6.1.76). Catalysed by diaminobutyrate-2-oxoglutarate transaminase: ectB (NWF22_20415).
4. L-2,4-Diaminobutanoate => N(gamma)-Acetyldiaminobutyrate. L-2,4-Diaminobutanoate + Acetyl-CoA <=> N(gamma)-Acetyldiaminobutyrate + CoA (R06978, EC 2.3.1.178). Catalysed by L-2,4-diaminobutyric acid acetyltransferase: ectA (NWF22_20420).
5. N(gamma)-Acetyldiaminobutyrate => Ectoine. N(gamma)-Acetyldiaminobutyrate <=> H2O + Ectoine (R06979, EC 4.2.1.108). Catalysed by L-ectoine synthase: NWF22_20410.

Reaction sequence 3
1. 3-Phospho-D-glycerate <=> 3-Phosphonooxypyruvate. 3-Phospho-D-glycerate + NAD+ <=> 3-Phosphonooxypyruvate + NADH + H+ (R01513, EC 1.1.1.95). Catalysed by D-3-phosphoglycerate dehydrogenase / 2-oxoglutarate reductase: serA (NWF22_01145).
2. 3-Phosphonooxypyruvate <=> O-Phospho-L-serine. O-Phospho-L-serine + 2-Oxoglutarate <=> 3-Phosphonooxypyruvate + L-Glutamate (R04173, EC 2.6.1.52). Catalysed by phosphoserine aminotransferase: serC (NWF22_17035).
3. O-Phospho-L-serine => L-Serine. O-Phospho-L-serine + H2O <=> L-Serine + Orthophosphate (R00582, EC 3.1.3.3). Catalysed by phosphoserine phosphatase: serB (NWF22_01395).

Reaction sequence 4
1. Glycine + Lipoylprotein <=> [Protein]-S8-aminomethyldihydrolipoyllysine + CO2 (R03425, EC 1.4.4.2). Catalysed by glycine cleavage system P protein (glycine dehydrogenase): gcvP (NWF22_23410).
2. [Protein]-S8-aminomethyldihydrolipoyllysine + Tetrahydrofolate <=> Dihydrolipoylprotein + 5,10-Methylenetetrahydrofolate + Ammonia (R04125, EC 2.1.2.10). Catalysed by glycine cleavage system T protein (aminomethyltransferase): gcvT (NWF22_00400).
3. Dihydrolipoylprotein => Lipoylprotein. Dihydrolipoylprotein + NAD+ <=> Lipoylprotein + NADH + H+ (R03815, EC 1.8.1.4). Catalysed by dihydrolipoyl dehydrogenase: lpdA (NWF22_13900).
4. From the substrate of step 2: Glycine + Tetrahydrofolate => Ammonia + 5,10-Methylenetetrahydrofolate. Glycine + Tetrahydrofolate + NAD+ <=> 5,10-Methylenetetrahydrofolate + Ammonia + CO2 + NADH + H+ (R01221, EC 1.4.1.27). Catalysed by glycine cleavage system P protein (glycine dehydrogenase): gcvP; dihydrolipoyl dehydrogenase: lpdA; glycine cleavage system T protein (aminomethyltransferase): gcvT; glycine cleavage system H protein: gcvH (NWF22_23440).

Reaction sequence 5
1. Betaine => N,N-Dimethylglycine. Betaine + NADH + H+ + Oxygen <=> N,N-Dimethylglycine + NAD+ + Formaldehyde + H2O (R13016, EC 1.14.13.251). Catalysed by glycine betaine monooxygenase A: NWF22_07005, NWF22_10530; glycine betaine monooxygenase B: NWF22_07000, NWF22_10525.
2. N,N-Dimethylglycine => Sarcosine. N,N-Dimethylglycine + Tetrahydrofolate + Oxygen <=> Sarcosine + 5,10-Methylenetetrahydrofolate + Hydrogen peroxide (R01564, EC 1.5.3.10). Catalysed by dimethylglycine oxidase: NWF22_10500.
3. Sarcosine => Glycine. Sarcosine + H2O + Oxygen <=> Glycine + Formaldehyde + Hydrogen peroxide (R00610, EC 1.5.3.1). Catalysed by sarcosine oxidase, subunit alpha: NWF22_10515; sarcosine oxidase, subunit beta: NWF22_10520. Alternatively: Sarcosine + Tetrahydrofolate + Oxygen <=> Glycine + 5,10-Methylenetetrahydrofolate + Hydrogen peroxide (R12967, EC 1.5.3.24). Catalysed by sarcosine oxidase, subunit alpha: NWF22_10515; sarcosine oxidase, subunit beta: NWF22_10520.
4. Glycine <=> L-Serine. 5,10-Methylenetetrahydrofolate + Glycine + H2O <=> Tetrahydrofolate + L-Serine (R00945, EC 2.1.2.1). Catalysed by glycine hydroxymethyltransferase: NWF22_18645, NWF22_19620.
5. L-Serine => Pyruvate. L-Serine <=> Pyruvate + Ammonia (R00220, EC 4.3.1.19). Catalysed by threonine dehydratase: ilvA (NWF22_18470), NWF22_18950, ilvA (NWF22_24440).

Further reactions
  Ectoine => N(alpha)-Acetyl-L-2,4-diaminobutyrate. Ectoine + H2O <=> N(alpha)-Acetyl-L-2,4-diaminobutyrate (R09800, EC 3.5.4.44). Catalysed by ectoine hydrolase: NWF22_06865.
  L-Serine + L-Homocysteine => L-Cystathionine. L-Serine + L-Homocysteine <=> L-Cystathionine + H2O (R01290, EC 4.2.1.22). Catalysed by cystathionine beta-synthase: NWF22_18460.
  Betaine aldehyde => Betaine. Betaine aldehyde + NAD+ + H2O <=> Betaine + NADH + 2 H+ (R02565, EC 1.2.1.8). Catalysed by betaine-aldehyde dehydrogenase: NWF22_05895, NWF22_14925, NWF22_15150, NWF22_19030.
  Betaine aldehyde => Betaine. Betaine aldehyde + NADP+ + H2O <=> Betaine + NADPH + 2 H+ (R02566, EC 1.2.1.8). Catalysed by betaine-aldehyde dehydrogenase: NWF22_05895, NWF22_14925, NWF22_15150, NWF22_19030.
  Ectoine => 5-Hydroxyectoine. Ectoine + 2-Oxoglutarate + Oxygen <=> 5-Hydroxyectoine + Succinate + CO2 (R08050, EC 1.14.11.55). Catalysed by ectoine hydroxylase: thpD (NWF22_07170).
  5-Hydroxyectoine <=> (2S,3S)-2-Acetamido-3-hydroxy-4-aminobutyrate. 5-Hydroxyectoine + H2O <=> (2S,3S)-2-Acetamido-3-hydroxy-4-aminobutyrate (R13638, EC 3.5.4.44). Catalysed by ectoine hydrolase: NWF22_06865.
  L-Threonine <=> Glycine. L-Threonine <=> Glycine + Acetaldehyde (R00751, EC 4.1.2.48). Catalysed by threonine aldolase: NWF22_07090.
  Aminoacetone => Methylglyoxal. Aminoacetone + H2O + Oxygen <=> Methylglyoxal + Ammonia + Hydrogen peroxide (R02529, EC 1.4.3.21, 1.4.3.4). Catalysed by monoamine oxidase: NWF22_20105; primary-amine oxidase: NWF22_19945.
  Glycine <=> L-Allothreonine. L-Allothreonine <=> Glycine + Acetaldehyde (R06171, EC 4.1.2.48). Catalysed by threonine aldolase: NWF22_07090.
  L-Threonine => 2-Oxobutanoate. L-Threonine <=> 2-Oxobutanoate + Ammonia (R00996, EC 4.3.1.19). Catalysed by threonine dehydratase: ilvA, NWF22_18950.
  L-Serine => L-Cysteine. L-Serine + Hydrogen sulfide <=> L-Cysteine + H2O (R00891, EC 4.2.1.22). Catalysed by cystathionine beta-synthase: NWF22_18460.
  L-Serine => Phosphatidylserine. CDP-diacylglycerol + L-Serine <=> CMP + Phosphatidylserine (R01800, EC 2.7.8.8). Catalysed by CDP-diacylglycerol---serine O-phosphatidyltransferase: NWF22_13680.
  L-Serine => L-Tryptophan. L-Serine + Indoleglycerol phosphate <=> L-Tryptophan + D-Glyceraldehyde 3-phosphate + H2O (R02722, EC 4.2.1.20). Catalysed by tryptophan synthase alpha chain: trpA (NWF22_24235); tryptophan synthase beta chain: trpB (NWF22_24240); tryptophan synthase beta chain: NWF22_08655.
  D-Glycerate => 2-Phospho-D-glycerate. D-Glycerate + ATP <=> 2-Phospho-D-glycerate + ADP (R08572, EC 2.7.1.165). Catalysed by glycerate 2-kinase: NWF22_00375.
  2-Phospho-D-glycerate <=> 3-Phospho-D-glycerate (R01518, EC 5.4.2.11). Catalysed by 2,3-bisphosphoglycerate-dependent phosphoglycerate mutase: NWF22_05820.

Compounds on the reference map, across all species
CO2; Ammonia; Pyruvate; Glycine; Glyoxylate; L-Aspartate; L-Serine; L-Tryptophan; L-Cysteine; Tetrahydrofolate; 2-Oxobutanoate; Choline; 5,10-Methylenetetrahydrofolate; Hydroxypyruvate; L-Threonine; 3-Phospho-D-glycerate; Sarcosine; D-Glycerate; L-Homoserine; Creatine; 5-Aminolevulinate; L-Aspartate 4-semialdehyde; Methylglyoxal; Betaine aldehyde; Guanidinoacetate; 2-Phospho-D-glycerate; Betaine; D-Serine; 1,3-Diaminopropane; O-Phospho-L-serine; N,N-Dimethylglycine; O-Phospho-L-homoserine; [Protein]-S8-aminomethyldihydrolipoyllysine; Aminoacetone; Lipoylprotein; L-Cystathionine; Phosphatidylserine; Dihydrolipoylprotein; 4-Phospho-L-aspartate; (R)-1-Aminopropan-2-ol; 3-Phosphonooxypyruvate; L-2,4-Diaminobutanoate; L-2-Amino-3-oxobutanoic acid; L-Allothreonine; Ectoine; N(gamma)-Acetyldiaminobutyrate; 5-Hydroxyectoine; N(alpha)-Acetyl-L-2,4-diaminobutyrate

The pathway described above: Glycine, serine and threonine metabolism - Gordonia mangrovi
KEGG pathway gmg00260
Class: Metabolism > Amino acid metabolism

Serine is derived from 3-phospho-D-glycerate, an intermediate of glycolysis, and glycine is derived from serine. Threonine is an essential amino acid, which animals cannot synthesize. In bacteria and plants, threonine is derived from aspartate.

Modules complete in this genome
  Serine biosynthesis, glycerate-3P => serine (M00020)
  Ectoine biosynthesis, aspartate => ectoine (M00033)
  Threonine biosynthesis, aspartate => homoserine => threonine (M00018)
  Glycine cleavage system (M00621)

Related pathways
  Glycolysis / Gluconeogenesis; Citrate cycle (TCA cycle); Purine metabolism; Alanine, aspartate and glutamate metabolism; Cysteine and methionine metabolism; Valine, leucine and isoleucine biosynthesis; Lysine biosynthesis; Arginine and proline metabolism; Cyanoamino acid metabolism; D-Amino acid metabolism; Glycerophospholipid metabolism; Sphingolipid metabolism; Pyruvate metabolism; Glyoxylate and dicarboxylate metabolism; Propanoate metabolism; Methane metabolism; Porphyrin metabolism; Sulfur metabolism
